One subsystem of EMBL GEMs Staphylococcus lutrae ATCC 700373, a genome-scale metabolic model of Staphylococcus lutrae ATCC 700373: 4 reactions and 2 genes.
The model file names no subsystems; reactions are grouped by the subsystem or pathway that their identifiers have in BiGG, VMH, KEGG or MetaCyc, so a group may be only a fragment of its pathway.

1. Nicotinamide ribonucleotide phosphohydrolase, EC 3.1.3.5
   H2O + NMN → Phosphate + N Ribosylnicotinamide C11H15N2O5  (cytosol)
   Genes: WP_085237027.1 or WP_085237837.1

2. Purine nucleoside phosphorylase, EC 2.4.2.1
   Phosphate + N Ribosylnicotinamide C11H15N2O5 ⇌ H+ + Nicotinamide + Alpha-D-Ribose 1-phosphate  (cytosol)

3. Nicotinate D-ribonucleotide synthase (ATP), EC 2.7.1.173
   ATP + Nicotinate D-ribonucleoside → ADP + H+ + Nicotinate D-ribonucleotide  (cytosol)
   Genes: WP_085237027.1

4. 5'-nucleotidase, EC 3.1.3.5
   H2O + Nicotinate D-ribonucleotide → Phosphate + Nicotinate D-ribonucleoside  (cytosol)
   Genes: WP_085237837.1

Subsystem: NAD Metabolism